Ribosome biogenesis in eukaryotes - Brachypodium distachyon (stiff brome)
KEGG pathway bdi03008
Organism: Brachypodium distachyon (stiff brome) (Eukaryotes > Plants > Monocots > Grass family)
Projected from a reference pathway through KEGG orthologs, so not all of it need apply to this organism.
Class: Genetic Information Processing > Translation

Genes:
  100821861: putative casein kinase II subunit beta-4 [K03115]
  100827500: casein kinase II subunit beta-1 [K03115]
  100827542: casein kinase II subunit beta-1 [K03115]
  100839492: putative casein kinase II subunit beta-4 isoform X1 [K03115]
  100822483: casein kinase II subunit alpha [K03097; EC 2.7.11.1]
  100826277: casein kinase II subunit alpha-2 [K03097; EC 2.7.11.1]
  100839551: casein kinase II subunit alpha-2 [K03097; EC 2.7.11.1]
  100846754: casein kinase II subunit alpha-2 [K03097; EC 2.7.11.1]
  100844306: nucleolar protein 6 [K14544]
  100824086: DNA ligase 1 isoform X1 [K14545]
  100837506: U3 small nucleolar RNA-associated protein 5 [K14546]
  100843293: WD repeat-containing protein 43 [K14546]
  100837329: WD repeat-containing protein PCN [K14548]
  100824522: protein SLOW WALKER 1 [K14549]
  100833028: uncharacterized protein At3g06530 [K14550]
  100846037: WD repeat-containing protein 75 [K14552]
  100834791: U3 small nucleolar RNA-associated protein 18 homolog [K14553]
  100833468: U3 small nucleolar RNA-associated protein 21 homolog [K14554]
  100823842: transducin beta-like protein 3 [K14555]
  100822480: WD repeat-containing protein 3 isoform X2 [K14556]
  100821848: U3 small nucleolar RNA-associated protein 6 homolog [K14557]
  100826227: periodic tryptophan protein 2 [K14558]
  100838045: U3 small nucleolar ribonucleoprotein protein MPP10 [K14559]
  100826196: U3 small nucleolar ribonucleoprotein protein IMP3 [K14560]
  100841865: U3 small nucleolar ribonucleoprotein protein IMP4 [K14561]
  100840221: probable mediator of RNA polymerase II transcription subunit 36b [K14563; EC 2.1.1.-]
  100846789: probable mediator of RNA polymerase II transcription subunit 36b [K14563; EC 2.1.1.-]
  100822510: nucleolar protein 56 [K14564]
  100831411: nucleolar protein 56 [K14564]
  100826213: probable nucleolar protein 5-1 isoform X1 [K14565]
  100828395: dermokine [K14565]
  100838508: probable nucleolar protein 5-2 [K14565]
  100841812: probable nucleolar protein 5-2 [K14565]
  100824839: NHP2-like protein 1 [K12845]
  100844088: NHP2-like protein 1 [K12845]
  100832816: H/ACA ribonucleoprotein complex subunit 4 [K11131; EC 5.4.99.-]
  100838391: H/ACA ribonucleoprotein complex subunit 4 [K11131; EC 5.4.99.-]
  100824602: H/ACA ribonucleoprotein complex subunit 2-like protein [K11129]
  100830464: putative H/ACA ribonucleoprotein complex subunit 1-like protein 1 [K11128]
  100831459: H/ACA ribonucleoprotein complex subunit 3-like protein [K11130]
  100828871: rRNA-processing protein FCF1 homolog isoform X1 [K14566]
  100843592: uncharacterized protein C57A7.06 isoform X2 [K14567]
  100844288: ribosomal RNA small subunit methyltransferase nep-1 [K14568; EC 2.1.1.260]
  100828930: ribosome biogenesis protein BMS1 homolog isoform X1 [K14569]
  100834315: RNA cytidine acetyltransferase 1 [K14521; EC 2.3.1.-]
  100827351: probable RNA 3'-terminal phosphate cyclase-like protein [K11108]
  100831928: probable RNA 3'-terminal phosphate cyclase-like protein [K11108]
  100822676: ribonucleases P/MRP protein subunit POP1 [K01164; EC 3.1.26.5]
  100827157: ribonuclease P protein subunit p29 [K03538; EC 3.1.26.5]
  100828026: ribonuclease P protein subunit p29 isoform X2 [K03538; EC 3.1.26.5]
  100830683: probable ribonuclease P/MRP protein subunit POP5 [K03537; EC 3.1.26.5]
  100825987: cold and drought-regulated protein CORA [K14525; EC 3.1.26.5]
  100830772: uncharacterized protein LOC100830772 [K03539; EC 3.1.26.5]
  100836381: small RNA degrading nuclease 5 isoform X1 [K14570; EC 3.1.-.-]
  100838655: small RNA degrading nuclease 1 [K14570; EC 3.1.-.-]
  100828865: oligoribonuclease [K13288; EC 3.1.-.-]
  100832260: oligoribonuclease [K13288; EC 3.1.-.-]
  100835512: 5'-3' exoribonuclease 3 isoform X1 [K12619; EC 3.1.13.-]
  100837400: nucleolar GTP-binding protein 1 [K06943]
  100839587: nucleolar GTP-binding protein 1 [K06943]
  100838821: nuclear/nucleolar GTPase 2 [K14537]
  100833212: guanine nucleotide-binding protein-like NSN1 isoform X1 [K14538]
  100844442: guanine nucleotide-binding protein-like NSN1 isoform X1 [K14538]
  100843494: cell division control protein 48 homolog C [K14571]
  100834623: midasin [K14572]
  100829322: RNA-binding protein 28 isoform X2 [K14573]
  100834504: RNA-binding protein NOB1 [K11883]
  100832241: GTP-binding nuclear protein Ran-2 [K07936]
  100838986: GTP-binding nuclear protein Ran-1 [K07936]
  100845165: GTP-binding nuclear protein Ran-3 [K07936]
  100833436: protein EXPORTIN 1A isoform X1 [K14290]
  100835245: 60S ribosomal export protein NMD3 [K07562]
  100826654: eukaryotic translation initiation factor 6-2 [K03264]
  100846580: eukaryotic translation initiation factor 6-2 [K03264]
  100834982: ribosome maturation protein SBDS [K14574]
  100822687: elongation factor-like GTPase 1 [K14536; EC 3.6.5.-]
  100829536: GTPase LSG1-1 [K14539; EC 3.6.1.-]
  100831003: GTPase LSG1-2 [K14539; EC 3.6.1.-]
  100836310: adenylate kinase isoenzyme 6 homolog [K18532; EC 2.7.4.3]
  100826358: serine/threonine-protein kinase RIO1 [K07178; EC 2.7.11.1]
  100837280: serine/threonine-protein kinase RIO1 isoform X1 [K07178; EC 2.7.11.1]
  100831419: serine/threonine-protein kinase rio2 [K07179; EC 2.7.11.1]
  100838552: 18S ribosomal RNA [K01979]
  112269549: 18S ribosomal RNA [K01979]
  112269550: 18S ribosomal RNA [K01979]
  112269551: 18S ribosomal RNA [K01979]
  112269552: 18S ribosomal RNA [K01979]
  112269553: 18S ribosomal RNA [K01979]
  112269554: 18S ribosomal RNA [K01979]
  112269555: 18S ribosomal RNA [K01979]
  112269557: 18S ribosomal RNA [K01979]
  112269558: 18S ribosomal RNA [K01979]
  112269559: 18S ribosomal RNA [K01979]
  112269560: 18S ribosomal RNA [K01979]
  112269561: 18S ribosomal RNA [K01979]
  112269562: 18S ribosomal RNA [K01979]
  112269563: 18S ribosomal RNA [K01979]
  112269564: 18S ribosomal RNA [K01979]
  112269565: 18S ribosomal RNA [K01979]
  112269567: 18S ribosomal RNA [K01979]
  112269568: 18S ribosomal RNA [K01979]
  112269569: 18S ribosomal RNA [K01979]
  112269570: 18S ribosomal RNA [K01979]
  112269571: 18S ribosomal RNA [K01979]
  112269572: 18S ribosomal RNA [K01979]
  112269573: 18S ribosomal RNA [K01979]
  112270327: 18S ribosomal RNA [K01979]
  112272133: 18S ribosomal RNA [K01979]
  112269540: 5.8S ribosomal RNA [K01986]
  112269546: 5.8S ribosomal RNA [K01986]
  112269556: 5.8S ribosomal RNA [K01986]
  112269566: 5.8S ribosomal RNA [K01986]
  112269574: 5.8S ribosomal RNA [K01986]
  112269580: 5.8S ribosomal RNA [K01986]
  112269591: 5.8S ribosomal RNA [K01986]
  112269601: 5.8S ribosomal RNA [K01986]
  112269603: 5.8S ribosomal RNA [K01986]
  112269604: 5.8S ribosomal RNA [K01986]
  112269605: 5.8S ribosomal RNA [K01986]
  112269606: 5.8S ribosomal RNA [K01986]
  112269607: 5.8S ribosomal RNA [K01986]
  112269608: 5.8S ribosomal RNA [K01986]
  112269609: 5.8S ribosomal RNA [K01986]
  112269610: 5.8S ribosomal RNA [K01986]
  112269611: 5.8S ribosomal RNA [K01986]
  112269612: 5.8S ribosomal RNA [K01986]
  112269613: 5.8S ribosomal RNA [K01986]
  112269614: 5.8S ribosomal RNA [K01986]
  112269615: 5.8S ribosomal RNA [K01986]
  112269616: 5.8S ribosomal RNA [K01986]
  112269617: 5.8S ribosomal RNA [K01986]
  112269618: 5.8S ribosomal RNA [K01986]
  112269619: 5.8S ribosomal RNA [K01986]
  112269626: 5.8S ribosomal RNA [K01986]
  112269637: 5.8S ribosomal RNA [K01986]
  112272064: 5.8S ribosomal RNA [K01986]
  112269575: 28S ribosomal RNA [K01982]
  112269576: 28S ribosomal RNA [K01982]
  112269577: 28S ribosomal RNA [K01982]
  112269578: 28S ribosomal RNA [K01982]
  112269579: 28S ribosomal RNA [K01982]
  112269581: 28S ribosomal RNA [K01982]
  112269582: 28S ribosomal RNA [K01982]
  112269583: 28S ribosomal RNA [K01982]
  112269584: 28S ribosomal RNA [K01982]
  112269585: 28S ribosomal RNA [K01982]
  112269586: 28S ribosomal RNA [K01982]
  112269587: 28S ribosomal RNA [K01982]
  112269588: 28S ribosomal RNA [K01982]
  112269589: 28S ribosomal RNA [K01982]
  112269590: 28S ribosomal RNA [K01982]
  112269592: 28S ribosomal RNA [K01982]
  112269593: 28S ribosomal RNA [K01982]
  112269594: 28S ribosomal RNA [K01982]
  112269595: 28S ribosomal RNA [K01982]
  112269596: 28S ribosomal RNA [K01982]
  112269597: 28S ribosomal RNA [K01982]
  112269598: 28S ribosomal RNA [K01982]
  112269599: 28S ribosomal RNA [K01982]
  112269600: 28S ribosomal RNA [K01982]
  112269602: 28S ribosomal RNA [K01982]
  112268973: 5S ribosomal RNA [K01981]
  112268974: 5S ribosomal RNA [K01981]
  112268975: 5S ribosomal RNA [K01981]
  112268976: 5S ribosomal RNA [K01981]
  112268977: 5S ribosomal RNA [K01981]
  112268978: 5S ribosomal RNA [K01981]
  112268979: 5S ribosomal RNA [K01981]
  112268980: 5S ribosomal RNA [K01981]
  112268981: 5S ribosomal RNA [K01981]
  112268982: 5S ribosomal RNA [K01981]
  112268983: 5S ribosomal RNA [K01981]
  112268984: 5S ribosomal RNA [K01981]
  112268985: 5S ribosomal RNA [K01981]
  112268986: 5S ribosomal RNA [K01981]
  112268987: 5S ribosomal RNA [K01981]
  112268988: 5S ribosomal RNA [K01981]
  112268989: 5S ribosomal RNA [K01981]
  112268990: 5S ribosomal RNA [K01981]
  112268991: 5S ribosomal RNA [K01981]
  112268992: 5S ribosomal RNA [K01981]
  112268993: 5S ribosomal RNA [K01981]
  112268994: 5S ribosomal RNA [K01981]
  112268995: 5S ribosomal RNA [K01981]
  112268996: 5S ribosomal RNA [K01981]
  112268997: 5S ribosomal RNA [K01981]
  112268998: 5S ribosomal RNA [K01981]
  112269001: 5S ribosomal RNA [K01981]
  112269012: 5S ribosomal RNA [K01981]
  112269022: 5S ribosomal RNA [K01981]
  112269033: 5S ribosomal RNA [K01981]
  112269044: 5S ribosomal RNA [K01981]
  112269055: 5S ribosomal RNA [K01981]
  112269066: 5S ribosomal RNA [K01981]
  112269076: 5S ribosomal RNA [K01981]
  112269078: 5S ribosomal RNA [K01981]
  112269079: 5S ribosomal RNA [K01981]
  112269080: 5S ribosomal RNA [K01981]
  112269081: 5S ribosomal RNA [K01981]
  112269082: 5S ribosomal RNA [K01981]
  112269083: 5S ribosomal RNA [K01981]
  112269084: 5S ribosomal RNA [K01981]
  112269085: 5S ribosomal RNA [K01981]
  112269086: 5S ribosomal RNA [K01981]
  112269087: 5S ribosomal RNA [K01981]
  112269088: 5S ribosomal RNA [K01981]
  112269089: 5S ribosomal RNA [K01981]
  112269090: 5S ribosomal RNA [K01981]
  112269091: 5S ribosomal RNA [K01981]
  112269092: 5S ribosomal RNA [K01981]
  112269093: 5S ribosomal RNA [K01981]
  112269094: 5S ribosomal RNA [K01981]
  112269095: 5S ribosomal RNA [K01981]
  112269096: 5S ribosomal RNA [K01981]
  112269097: 5S ribosomal RNA [K01981]
  112269098: 5S ribosomal RNA [K01981]
  112269099: 5S ribosomal RNA [K01981]
  112269100: 5S ribosomal RNA [K01981]
  112269101: 5S ribosomal RNA [K01981]
  112269102: 5S ribosomal RNA [K01981]
  112269103: 5S ribosomal RNA [K01981]
  112269104: 5S ribosomal RNA [K01981]
  112269105: 5S ribosomal RNA [K01981]
  112269106: 5S ribosomal RNA [K01981]
  112269107: 5S ribosomal RNA [K01981]
  112269108: 5S ribosomal RNA [K01981]
  112269109: 5S ribosomal RNA [K01981]
  112269110: 5S ribosomal RNA [K01981]
  112269111: 5S ribosomal RNA [K01981]
  112269112: 5S ribosomal RNA [K01981]
  112269113: 5S ribosomal RNA [K01981]
  112269114: 5S ribosomal RNA [K01981]
  112269115: 5S ribosomal RNA [K01981]
  112269116: 5S ribosomal RNA [K01981]
  112270223: 5S ribosomal RNA [K01981]
  112269548: small nucleolar RNA U3 [K14483]
  112270325: small nucleolar RNA U3 [K14483]
  112270326: small nucleolar RNA U3 [K14483]
  112271222: small nucleolar RNA U3 [K14483]
  112271223: small nucleolar RNA U3 [K14483]
  112272128: small nucleolar RNA U3 [K14483]
  112272129: small nucleolar RNA U3 [K14483]
  112272130: small nucleolar RNA U3 [K14483]
  112272131: small nucleolar RNA U3 [K14483]
